A KEGG organism pathway
Organism: Providencia hangzhouensis (Prokaryotes > Bacteria > Enterobacteria > Providencia)
The steps and any description are KEGG's general ones. This genome's genes are matched to them by orthology.

[Genes]
  PZ638_06045: long-chain fatty acid--CoA ligase [K01897; EC 6.2.1.3]
  fadD (PZ638_11400): long-chain-fatty-acid--CoA ligase FadD [K01897; EC 6.2.1.3]
  nudC (PZ638_01845): NAD(+) diphosphatase [K03426; EC 3.6.1.22]
  icd (PZ638_09170): NADP-dependent isocitrate dehydrogenase [K00031; EC 1.1.1.42]
  PZ638_08285: catalase [K03781; EC 1.11.1.6]
  sodC (PZ638_10390): superoxide dismutase [Cu-Zn] SodC [K04565; EC 1.15.1.1]
  sodA (PZ638_00355): superoxide dismutase [Mn] [K04564; EC 1.15.1.1]
  sodB (PZ638_12265): superoxide dismutase [Fe] [K04564; EC 1.15.1.1]

The pathway described above: Peroxisome - Providencia hangzhouensis
KEGG pathway phag04146
Class: Cellular Processes > Transport and catabolism
